One subsystem of EMBL GEMs Sinomonas atrocyanea KCTC 3377, a genome-scale metabolic model of Sinomonas atrocyanea KCTC 3377: 3 reactions and 2 genes.
The model file names no subsystems; reactions are grouped by the subsystem or pathway that their identifiers have in BiGG, VMH, KEGG or MetaCyc, so a group may be only a fragment of its pathway.

- Acetyl-CoA + 23 H+ + 8 Malonyl-CoA + 16 Nicotinamide adenine dinucleotide phosphate - reduced -> 8 CO2 + 9 Coenzyme A + 7 H2O + 16 Nicotinamide adenine dinucleotide phosphate + Octadecanoate (n-C18:0) in the cytosol. B-ketoacyl synthetase (octadecanoate) (EC 2.3.1.41), encoded by WP_066498245.1 and WP_066501528.1.
- Acetyl-CoA + 22 H+ + 8 Malonyl-CoA + 15 Nicotinamide adenine dinucleotide phosphate - reduced -> 8 CO2 + 9 Coenzyme A + 7 H2O + 15 Nicotinamide adenine dinucleotide phosphate + Octadecenoate (n-C18:1) in the cytosol. B-ketoacyl synthetase (n-C18:1), encoded by WP_066498245.1 and WP_066501528.1.
- Acetyl-CoA + 19 H+ + 7 Malonyl-CoA + 13 Nicotinamide adenine dinucleotide phosphate - reduced -> 7 CO2 + 8 Coenzyme A + 6 H2O + Hexadecenoate (n-C16:1) + 13 Nicotinamide adenine dinucleotide phosphate in the cytosol. B-ketoacyl synthetase (n-C16:1), encoded by WP_066498245.1 and WP_066501528.1.

Genes: WP_066498245.1, WP_066501528.1

Subsystem: Fatty acid synthesis